Organism: Alternaria alternata. Proteins placed by automatic annotation (unreviewed entries).

Sub-pathway: L-serine from 3-phospho-D-glycerate
Step 1 of 3: phosphoglycerate dehydrogenase (EC 1.1.1.95). Genes: CC77DRAFT_599756 (A0A177D3L0)
  (2R)-3-phosphoglycerate + NAD(+) = 3-phosphooxypyruvate + NADH + H(+) [RHEA:12641]
Step 1 of 3: phosphoglycerate dehydrogenase (EC 1.1.1.95); 2-oxoglutarate reductase (EC 1.1.1.399). Genes: CC77DRAFT_1050807 (A0A177DL90)
  (2R)-3-phosphoglycerate + NAD(+) = 3-phosphooxypyruvate + NADH + H(+) [RHEA:12641]
  (R)-2-hydroxyglutarate + NAD(+) = 2-oxoglutarate + NADH + H(+) [RHEA:49612]
Step 2 of 3: phosphoserine transaminase (EC 2.6.1.52). Genes: CC77DRAFT_1033394 (A0A177DCD9)
  O-phospho-L-serine + 2-oxoglutarate = 3-phosphooxypyruvate + L-glutamate [RHEA:14329]
  4-(phosphooxy)-L-threonine + 2-oxoglutarate = (R)-3-hydroxy-2-oxo-4-phosphooxybutanoate + L-glutamate [RHEA:16573]

Not placed at a step:
Other members. Genes: CC77DRAFT_680029 (A0A177DW02)

Pathway: L-serine biosynthesis (amino-acid biosynthesis) in Alternaria alternata.
